Fatty acid beta-oxidation in Dyadobacter luticola

Class: Lipid metabolism. Proteins placed by automatic annotation (unreviewed entries).

Member: 3-hydroxyacyl-CoA dehydrogenase (EC 1.1.1.35). Genes: FEN17_24480 (A0A5R9KNU5)
  a (3S)-3-hydroxyacyl-CoA + NAD(+) = a 3-oxoacyl-CoA + NADH + H(+) [RHEA:22432]
